# Peaxi162Scf00778g00021 targets (part 4 of 4)

Organism: Petunia axillaris
Source: PlantRegMap
Method: promoter scan with the factor's binding motif, no further support

Genes with the motif in their promoter, continued:
Peaxi162Scf00575g00211, Peaxi162Scf00575g00313, Peaxi162Scf00575g00314, Peaxi162Scf00576g00063, Peaxi162Scf00577g00064, Peaxi162Scf00578g00055, Peaxi162Scf00578g00068, Peaxi162Scf00578g00524, Peaxi162Scf00578g00527, Peaxi162Scf00579g00318, Peaxi162Scf00579g00319, Peaxi162Scf00580g00011, Peaxi162Scf00580g00014, Peaxi162Scf00580g00110, Peaxi162Scf00581g00021, Peaxi162Scf00581g00054, Peaxi162Scf00581g00063, Peaxi162Scf00581g00212, Peaxi162Scf00582g00017, Peaxi162Scf00582g00076, Peaxi162Scf00582g00611, Peaxi162Scf00582g00818, Peaxi162Scf00583g00004, Peaxi162Scf00583g00012, Peaxi162Scf00583g00032,
Peaxi162Scf00583g00046, Peaxi162Scf00583g00223, Peaxi162Scf00583g00418, Peaxi162Scf00583g00530, Peaxi162Scf00583g00537, Peaxi162Scf00584g00015, Peaxi162Scf00585g00317, Peaxi162Scf00585g00810, Peaxi162Scf00585t00051, Peaxi162Scf00586g00514, Peaxi162Scf00587g00057, Peaxi162Scf00587g00410, Peaxi162Scf00588g00102, Peaxi162Scf00588g01112, Peaxi162Scf00588t00021, Peaxi162Scf00589g00112, Peaxi162Scf00589g00323, Peaxi162Scf00589g00417, Peaxi162Scf00591g00074, Peaxi162Scf00592g00042, Peaxi162Scf00592g00116, Peaxi162Scf00592g00413, Peaxi162Scf00592g00446, Peaxi162Scf00592g00448, Peaxi162Scf00593g00034,
Peaxi162Scf00593g00315, Peaxi162Scf00594g00523, Peaxi162Scf00595g00426, Peaxi162Scf00595t00001, Peaxi162Scf00595t00002, Peaxi162Scf00596g00036, Peaxi162Scf00596g00615, Peaxi162Scf00597g00033, Peaxi162Scf00597g00824, Peaxi162Scf00598g00089, Peaxi162Scf00599g00048, Peaxi162Scf00599g00511, Peaxi162Scf00599g00711, Peaxi162Scf00601g00047, Peaxi162Scf00602g00515, Peaxi162Scf00603g00213, Peaxi162Scf00603g00214, Peaxi162Scf00604g00424, Peaxi162Scf00605g00011, Peaxi162Scf00606g00073, Peaxi162Scf00607g00054, Peaxi162Scf00608t00041, Peaxi162Scf00610g00012, Peaxi162Scf00610g00014, Peaxi162Scf00610g00120,
Peaxi162Scf00610g00314, Peaxi162Scf00610t00011, Peaxi162Scf00611g00216, Peaxi162Scf00611g00220, Peaxi162Scf00611g00222, Peaxi162Scf00611g00326, Peaxi162Scf00611g00514, Peaxi162Scf00612g00037, Peaxi162Scf00612g00038, Peaxi162Scf00613g00044, Peaxi162Scf00613g00065, Peaxi162Scf00613g00077, Peaxi162Scf00615g00021, Peaxi162Scf00615g00514, Peaxi162Scf00615g00523, Peaxi162Scf00616g00015, Peaxi162Scf00616g00064, Peaxi162Scf00616g00316, Peaxi162Scf00618g00017, Peaxi162Scf00618g00048, Peaxi162Scf00618g00220, Peaxi162Scf00618g00627, Peaxi162Scf00618g00632, Peaxi162Scf00619g00113, Peaxi162Scf00619g00117,
Peaxi162Scf00620g00120, Peaxi162Scf00620g00218, Peaxi162Scf00620g00533, Peaxi162Scf00620g00815, Peaxi162Scf00622t00001, Peaxi162Scf00623g00005, Peaxi162Scf00623g00023, Peaxi162Scf00623g00056, Peaxi162Scf00623g00518, Peaxi162Scf00624g00077, Peaxi162Scf00626g00414, Peaxi162Scf00627g00008, Peaxi162Scf00627g00051, Peaxi162Scf00628g00413, Peaxi162Scf00629g00015, Peaxi162Scf00629g00026, Peaxi162Scf00629g00114, Peaxi162Scf00629g00122, Peaxi162Scf00629t00011, Peaxi162Scf00630g00037, Peaxi162Scf00634g00115, Peaxi162Scf00635g00021, Peaxi162Scf00635g00714, Peaxi162Scf00635g00716, Peaxi162Scf00637g00213,
Peaxi162Scf00638g00417, Peaxi162Scf00640g00018, Peaxi162Scf00640g00032, Peaxi162Scf00640g00042, Peaxi162Scf00641g00417, Peaxi162Scf00641g00710, Peaxi162Scf00642g00038, Peaxi162Scf00642g00065, Peaxi162Scf00643g00021, Peaxi162Scf00643g00113, Peaxi162Scf00643g00323, Peaxi162Scf00643g00325, Peaxi162Scf00643g00427, Peaxi162Scf00643g00432, Peaxi162Scf00643g00531, Peaxi162Scf00643g00534, Peaxi162Scf00643g00536, Peaxi162Scf00643g00538, Peaxi162Scf00643g00628, Peaxi162Scf00643g00648, Peaxi162Scf00643g00652, Peaxi162Scf00644g00042, Peaxi162Scf00645g00018, Peaxi162Scf00646g00220, Peaxi162Scf00646g00226,
Peaxi162Scf00646g00323, Peaxi162Scf00646g00514, Peaxi162Scf00647g00043, Peaxi162Scf00647g00139, Peaxi162Scf00647g00315, Peaxi162Scf00647g00318, Peaxi162Scf00647g00319, Peaxi162Scf00647g00411, Peaxi162Scf00647g00525, Peaxi162Scf00648g00222, Peaxi162Scf00648g00313, Peaxi162Scf00648g00315, Peaxi162Scf00649g00057, Peaxi162Scf00650g00014, Peaxi162Scf00651g00114, Peaxi162Scf00651g00210, Peaxi162Scf00651g00636, Peaxi162Scf00652g00217, Peaxi162Scf00652g00418, Peaxi162Scf00655g00032, Peaxi162Scf00655g00327, Peaxi162Scf00657g00068, Peaxi162Scf00658g00052, Peaxi162Scf00658g00065, Peaxi162Scf00658g00110,
Peaxi162Scf00658g00633, Peaxi162Scf00658g00636, Peaxi162Scf00658g00811, Peaxi162Scf00658g00842, Peaxi162Scf00659g00036, Peaxi162Scf00660g00007, Peaxi162Scf00660g00052, Peaxi162Scf00660g00079, Peaxi162Scf00660g00120, Peaxi162Scf00661g00045, Peaxi162Scf00661g00520, Peaxi162Scf00663g00009, Peaxi162Scf00663g00322, Peaxi162Scf00664g00009, Peaxi162Scf00664g00322, Peaxi162Scf00665g00014, Peaxi162Scf00665g00310, Peaxi162Scf00665g00319, Peaxi162Scf00667g00619, Peaxi162Scf00668g00119, Peaxi162Scf00668g00311, Peaxi162Scf00670g00344, Peaxi162Scf00670g00348, Peaxi162Scf00672g00001, Peaxi162Scf00672g00017,
Peaxi162Scf00672g00047, Peaxi162Scf00673g00001, Peaxi162Scf00673g00025, Peaxi162Scf00673g00027, Peaxi162Scf00673g00042, Peaxi162Scf00673g00123, Peaxi162Scf00673g00124, Peaxi162Scf00673g00315, Peaxi162Scf00673g00437, Peaxi162Scf00676g00220, Peaxi162Scf00677g00036, Peaxi162Scf00677g00223, Peaxi162Scf00677g00330, Peaxi162Scf00677g10012, Peaxi162Scf00678g00003, Peaxi162Scf00678g00019, Peaxi162Scf00679g00002, Peaxi162Scf00679g00006, Peaxi162Scf00679g00110, Peaxi162Scf00679g00310, Peaxi162Scf00680g00018, Peaxi162Scf00680g00057, Peaxi162Scf00680g00118, Peaxi162Scf00680g00410, Peaxi162Scf00680g00415,
Peaxi162Scf00681g00001, Peaxi162Scf00681g00002, Peaxi162Scf00681g00221, Peaxi162Scf00681g00319, Peaxi162Scf00681g00334, Peaxi162Scf00681g00436, Peaxi162Scf00682g00009, Peaxi162Scf00683g00027, Peaxi162Scf00683g00031, Peaxi162Scf00683g00032, Peaxi162Scf00683g00146, Peaxi162Scf00683g00156, Peaxi162Scf00683g00460, Peaxi162Scf00683t00011, Peaxi162Scf00684g00012, Peaxi162Scf00684g00027, Peaxi162Scf00684g00049, Peaxi162Scf00684g00121, Peaxi162Scf00684g00210, Peaxi162Scf00684g00222, Peaxi162Scf00684g00327, Peaxi162Scf00684g00413, Peaxi162Scf00684g00568, Peaxi162Scf00684g00573, Peaxi162Scf00684g00582,
Peaxi162Scf00685g00413, Peaxi162Scf00685g00712, Peaxi162Scf00687g00610, Peaxi162Scf00688g00011, Peaxi162Scf00688g00023, Peaxi162Scf00688g00024, Peaxi162Scf00688g00124, Peaxi162Scf00688g00227, Peaxi162Scf00689g00018, Peaxi162Scf00689g00224, Peaxi162Scf00689g00337, Peaxi162Scf00689g00417, Peaxi162Scf00689g00422, Peaxi162Scf00689g00424, Peaxi162Scf00689g00516, Peaxi162Scf00689g00542, Peaxi162Scf00690g00014, Peaxi162Scf00690g00113, Peaxi162Scf00690g00117, Peaxi162Scf00690g00125, Peaxi162Scf00690g00213, Peaxi162Scf00690g00214, Peaxi162Scf00691g00005, Peaxi162Scf00691g00219, Peaxi162Scf00691g00222,
Peaxi162Scf00691g00424, Peaxi162Scf00691g00623, Peaxi162Scf00692g00121, Peaxi162Scf00692g00510, Peaxi162Scf00692g00520, Peaxi162Scf00694g00116, Peaxi162Scf00695g00038, Peaxi162Scf00696g00315, Peaxi162Scf00697g00054, Peaxi162Scf00698g00009, Peaxi162Scf00699g00008, Peaxi162Scf00699g00015, Peaxi162Scf00699g00029, Peaxi162Scf00699g00521, Peaxi162Scf00699g00611, Peaxi162Scf00699g00639, Peaxi162Scf00699g00642, Peaxi162Scf00700g00038, Peaxi162Scf00700g00136, Peaxi162Scf00700g00151, Peaxi162Scf00700g00231, Peaxi162Scf00700g00236, Peaxi162Scf00700g00311, Peaxi162Scf00700g00421, Peaxi162Scf00700g00534,
Peaxi162Scf00700g00626, Peaxi162Scf00700g00725, Peaxi162Scf00700t00032, Peaxi162Scf00701g00029, Peaxi162Scf00701g00055, Peaxi162Scf00701g00515, Peaxi162Scf00702g00048, Peaxi162Scf00702g00417, Peaxi162Scf00703g00011, Peaxi162Scf00703g00025, Peaxi162Scf00703g00116, Peaxi162Scf00704g00006, Peaxi162Scf00705g00015, Peaxi162Scf00705g00052, Peaxi162Scf00705g00114, Peaxi162Scf00708g00039, Peaxi162Scf00710g00052, Peaxi162Scf00710g00414, Peaxi162Scf00710g00525, Peaxi162Scf00711g00512, Peaxi162Scf00711t00051, Peaxi162Scf00713g00214, Peaxi162Scf00713g00618, Peaxi162Scf00713g00620, Peaxi162Scf00714g00021,
Peaxi162Scf00714g00024, Peaxi162Scf00714g00057, Peaxi162Scf00714g00122, Peaxi162Scf00714g00217, Peaxi162Scf00714g00331, Peaxi162Scf00714g00334, Peaxi162Scf00714g00425, Peaxi162Scf00714g00429, Peaxi162Scf00714g00432, Peaxi162Scf00714g00620, Peaxi162Scf00715g00039, Peaxi162Scf00715g00216, Peaxi162Scf00716g00019, Peaxi162Scf00716g00433, Peaxi162Scf00717t00021, Peaxi162Scf00718g00012, Peaxi162Scf00718g00028, Peaxi162Scf00721g00044, Peaxi162Scf00722g00019, Peaxi162Scf00722g00034, Peaxi162Scf00722g00412, Peaxi162Scf00722g00419, Peaxi162Scf00722g00420, Peaxi162Scf00722t00021, Peaxi162Scf00723g00420,
Peaxi162Scf00723g00516, Peaxi162Scf00724g00004, Peaxi162Scf00724g00210, Peaxi162Scf00725g00411, Peaxi162Scf00725g00414, Peaxi162Scf00726g00007, Peaxi162Scf00732g00114, Peaxi162Scf00732g00251, Peaxi162Scf00732g00317, Peaxi162Scf00732g00338, Peaxi162Scf00732g00435, Peaxi162Scf00732g00447, Peaxi162Scf00735g00513, Peaxi162Scf00736g00313, Peaxi162Scf00739g00001, Peaxi162Scf00739g00014, Peaxi162Scf00739g00036, Peaxi162Scf00739g00123, Peaxi162Scf00739g00425, Peaxi162Scf00739g00426, Peaxi162Scf00740g00124, Peaxi162Scf00740g00140, Peaxi162Scf00740g00244, Peaxi162Scf00740g00432, Peaxi162Scf00740g00543,
Peaxi162Scf00740g10015, Peaxi162Scf00740t00001, Peaxi162Scf00740t00051, Peaxi162Scf00744g00014, Peaxi162Scf00744g00021, Peaxi162Scf00744g00118, Peaxi162Scf00744g00121, Peaxi162Scf00744g00222, Peaxi162Scf00744g00335, Peaxi162Scf00744g00336, Peaxi162Scf00744g00356, Peaxi162Scf00744g00358, Peaxi162Scf00745g00012, Peaxi162Scf00745g00318, Peaxi162Scf00745g00320, Peaxi162Scf00745g00841, Peaxi162Scf00745g00846, Peaxi162Scf00745g00854, Peaxi162Scf00745g00861, Peaxi162Scf00745g00865, Peaxi162Scf00747g00018, Peaxi162Scf00748g00027, Peaxi162Scf00748g00111, Peaxi162Scf00750g00056, Peaxi162Scf00750g00057,
Peaxi162Scf00751g00214, Peaxi162Scf00751g00215, Peaxi162Scf00751g00316, Peaxi162Scf00751g00317, Peaxi162Scf00751g00414, Peaxi162Scf00751t00061, Peaxi162Scf00752g00311, Peaxi162Scf00753g00119, Peaxi162Scf00753g00218, Peaxi162Scf00753g00219, Peaxi162Scf00753g00336, Peaxi162Scf00753g00428, Peaxi162Scf00755g00019, Peaxi162Scf00755g00415, Peaxi162Scf00756g00022, Peaxi162Scf00756g00430, Peaxi162Scf00756g00431, Peaxi162Scf00756g00433, Peaxi162Scf00758g00054, Peaxi162Scf00759g00211, Peaxi162Scf00760g00122, Peaxi162Scf00760g00127, Peaxi162Scf00760g00213, Peaxi162Scf00760g00219, Peaxi162Scf00760g10023,
Peaxi162Scf00761g00079, Peaxi162Scf00762g00111, Peaxi162Scf00763g00048, Peaxi162Scf00763g00332, Peaxi162Scf00763t00041, Peaxi162Scf00764g00005, Peaxi162Scf00764g00013, Peaxi162Scf00764g00111, Peaxi162Scf00764t00001, Peaxi162Scf00767g00037, Peaxi162Scf00767g00111, Peaxi162Scf00767g00521, Peaxi162Scf00767g00524, Peaxi162Scf00768g00112, Peaxi162Scf00768g00114, Peaxi162Scf00768g00516, Peaxi162Scf00769g00001, Peaxi162Scf00769g00003, Peaxi162Scf00769g00011, Peaxi162Scf00770g00042, Peaxi162Scf00771g00216, Peaxi162Scf00772g00016, Peaxi162Scf00772g00038, Peaxi162Scf00772t00021, Peaxi162Scf00773g00119,
Peaxi162Scf00774g00122, Peaxi162Scf00774g00314, Peaxi162Scf00775g00042, Peaxi162Scf00776g00029, Peaxi162Scf00776g00113, Peaxi162Scf00776g00224, Peaxi162Scf00776g00232, Peaxi162Scf00776g00233, Peaxi162Scf00777g00053, Peaxi162Scf00778g00021, Peaxi162Scf00779g00018, Peaxi162Scf00779g00110, Peaxi162Scf00779g00111, Peaxi162Scf00779g00210, Peaxi162Scf00779g00512, Peaxi162Scf00784g00031, Peaxi162Scf00784g00045, Peaxi162Scf00785g00015, Peaxi162Scf00785g00113, Peaxi162Scf00785g00316, Peaxi162Scf00786g00005, Peaxi162Scf00786g00018, Peaxi162Scf00786g00127, Peaxi162Scf00786g00323, Peaxi162Scf00786g00326,
Peaxi162Scf00786g00440, Peaxi162Scf00786g00442, Peaxi162Scf00788g00012, Peaxi162Scf00788g00013, Peaxi162Scf00788g00218, Peaxi162Scf00788g00312, Peaxi162Scf00789g00061, Peaxi162Scf00789g00219, Peaxi162Scf00789g00411, Peaxi162Scf00789g00527, Peaxi162Scf00789g00529, Peaxi162Scf00790g00017, Peaxi162Scf00790g00212, Peaxi162Scf00793g00038, Peaxi162Scf00793g00215, Peaxi162Scf00793g00320, Peaxi162Scf00793g00342, Peaxi162Scf00793g00346, Peaxi162Scf00795g00039, Peaxi162Scf00795g00056, Peaxi162Scf00795g00310, Peaxi162Scf00798g00027, Peaxi162Scf00799g00216, Peaxi162Scf00801g00218, Peaxi162Scf00801g00731,
Peaxi162Scf00802g00032, Peaxi162Scf00802g00214, Peaxi162Scf00802g00233, Peaxi162Scf00802g00239, Peaxi162Scf00803g00018, Peaxi162Scf00803g00051, Peaxi162Scf00803g00218, Peaxi162Scf00803g00219, Peaxi162Scf00803g00313, Peaxi162Scf00803g00413, Peaxi162Scf00803g00423, Peaxi162Scf00803g00527, Peaxi162Scf00804g00015, Peaxi162Scf00804g00120, Peaxi162Scf00805g00021, Peaxi162Scf00807g00217, Peaxi162Scf00808g00111, Peaxi162Scf00809g00410, Peaxi162Scf00809g00422, Peaxi162Scf00809t00021, Peaxi162Scf00809t00022, Peaxi162Scf00811g00009, Peaxi162Scf00811g00111, Peaxi162Scf00811g00222, Peaxi162Scf00811g00441,
Peaxi162Scf00813g00124, Peaxi162Scf00814g00235, Peaxi162Scf00815g00124, Peaxi162Scf00815g00238, Peaxi162Scf00815g00241, Peaxi162Scf00815g00311, Peaxi162Scf00815g00352, Peaxi162Scf00815t00031, Peaxi162Scf00816g00014, Peaxi162Scf00816g00023, Peaxi162Scf00816g00052, Peaxi162Scf00817g00116, Peaxi162Scf00818g00045, Peaxi162Scf00818g00127, Peaxi162Scf00818g00319, Peaxi162Scf00818g00320, Peaxi162Scf00818g00323, Peaxi162Scf00818g00414, Peaxi162Scf00820g00046, Peaxi162Scf00821g00110, Peaxi162Scf00821g00312, Peaxi162Scf00821g00315, Peaxi162Scf00822g00048, Peaxi162Scf00822g00314, Peaxi162Scf00823g00003,
Peaxi162Scf00823g00024, Peaxi162Scf00823g00110, Peaxi162Scf00823g00310, Peaxi162Scf00824g00114, Peaxi162Scf00825g00019, Peaxi162Scf00825g00022, Peaxi162Scf00825g00024, Peaxi162Scf00825g00118, Peaxi162Scf00826g00022, Peaxi162Scf00827g00055, Peaxi162Scf00827g00065, Peaxi162Scf00827g00410, Peaxi162Scf00827g00620, Peaxi162Scf00828g00013, Peaxi162Scf00828g00024, Peaxi162Scf00828g00210, Peaxi162Scf00828g00316, Peaxi162Scf00828g10023, Peaxi162Scf00829g00016, Peaxi162Scf00831g00037, Peaxi162Scf00831g00213, Peaxi162Scf00832g00019, Peaxi162Scf00832g00315, Peaxi162Scf00833g00530, Peaxi162Scf00834g00013,
Peaxi162Scf00835g00028, Peaxi162Scf00835g00120, Peaxi162Scf00836g00219, Peaxi162Scf00838g00003, Peaxi162Scf00840g00115, Peaxi162Scf00840g00421, Peaxi162Scf00842g00021, Peaxi162Scf00842g00111, Peaxi162Scf00842g00322, Peaxi162Scf00842g00323, Peaxi162Scf00842g00426, Peaxi162Scf00843g00220, Peaxi162Scf00845g00005, Peaxi162Scf00845g00122, Peaxi162Scf00845g00311, Peaxi162Scf00848g00118, Peaxi162Scf00848g00224, Peaxi162Scf00850g00415, Peaxi162Scf00851g00031, Peaxi162Scf00851g00054, Peaxi162Scf00852g00613, Peaxi162Scf00853g00008, Peaxi162Scf00853g00434, Peaxi162Scf00854g00214, Peaxi162Scf00854g00221,
Peaxi162Scf00855g00013, Peaxi162Scf00855g00210, Peaxi162Scf00858g00312, Peaxi162Scf00860g00023, Peaxi162Scf00860g00435, Peaxi162Scf00870g00217, Peaxi162Scf00871g00047, Peaxi162Scf00875g00227, Peaxi162Scf00875g00318, Peaxi162Scf00876g00021, Peaxi162Scf00876g00022, Peaxi162Scf00876g00115, Peaxi162Scf00876g00221, Peaxi162Scf00876g00429, Peaxi162Scf00876g00446, Peaxi162Scf00878g00015, Peaxi162Scf00878g00018, Peaxi162Scf00878g00026, Peaxi162Scf00879g00019, Peaxi162Scf00879g00021, Peaxi162Scf00882g00017, Peaxi162Scf00883g00078, Peaxi162Scf00883g00081, Peaxi162Scf00883g01014, Peaxi162Scf00886g00003,
Peaxi162Scf00886g00227, Peaxi162Scf00888g00113, Peaxi162Scf00888g00511, Peaxi162Scf00889g00021, Peaxi162Scf00891g00221, Peaxi162Scf00892g00121, Peaxi162Scf00893g00005, Peaxi162Scf00893g00434, Peaxi162Scf00895g00210, Peaxi162Scf00895g00211, Peaxi162Scf00897g00013, Peaxi162Scf00898g00011, Peaxi162Scf00899g00022, Peaxi162Scf00900g00013, Peaxi162Scf00901g00035, Peaxi162Scf00901g00111, Peaxi162Scf00901g00418, Peaxi162Scf00901g00419, Peaxi162Scf00904g00131, Peaxi162Scf00904g00214, Peaxi162Scf00904g00215, Peaxi162Scf00904g00217, Peaxi162Scf00904g00320, Peaxi162Scf00904g00326, Peaxi162Scf00904g00467,
Peaxi162Scf00906g00002, Peaxi162Scf00906g00015, Peaxi162Scf00907g00023, Peaxi162Scf00907g00024, Peaxi162Scf00907g00121, Peaxi162Scf00907g00226, Peaxi162Scf00907g10027, Peaxi162Scf00908g00011, Peaxi162Scf00910g00220, Peaxi162Scf00911g00316, Peaxi162Scf00912g00114, Peaxi162Scf00914g00315, Peaxi162Scf00914g00528, Peaxi162Scf00914g00530, Peaxi162Scf00915g00024, Peaxi162Scf00915g00025, Peaxi162Scf00915g00122, Peaxi162Scf00915g00255, Peaxi162Scf00916g00135, Peaxi162Scf00916g00219, Peaxi162Scf00917g00047, Peaxi162Scf00918g00027, Peaxi162Scf00918g00414, Peaxi162Scf00919g00047, Peaxi162Scf00919g00432,
Peaxi162Scf00920g00062, Peaxi162Scf00921g00138, Peaxi162Scf00921g00239, Peaxi162Scf00921g00247, Peaxi162Scf00921g00259, Peaxi162Scf00924g00013, Peaxi162Scf00924g00019, Peaxi162Scf00925g00013, Peaxi162Scf00925g00327, Peaxi162Scf00926g00519, Peaxi162Scf00928g00024, Peaxi162Scf00928g00034, Peaxi162Scf00928g00126, Peaxi162Scf00928g00127, Peaxi162Scf00928g00242, Peaxi162Scf00928t00021, Peaxi162Scf00929g00314, Peaxi162Scf00931g00036, Peaxi162Scf00931g00043, Peaxi162Scf00933g00005, Peaxi162Scf00934g00140, Peaxi162Scf00934g00146, Peaxi162Scf00934g00148, Peaxi162Scf00937g00119, Peaxi162Scf00937g00324,
Peaxi162Scf00938g00311, Peaxi162Scf00938g00313, Peaxi162Scf00939g00210, Peaxi162Scf00940g00038, Peaxi162Scf00941g00014, Peaxi162Scf00942g00037, Peaxi162Scf00942g00122, Peaxi162Scf00942g00123, Peaxi162Scf00943g00014, Peaxi162Scf00943g00310, Peaxi162Scf00943g00417, Peaxi162Scf00944g00011, Peaxi162Scf00944g00026, Peaxi162Scf00944g00028, Peaxi162Scf00944g00145, Peaxi162Scf00944g00154, Peaxi162Scf00945g00013, Peaxi162Scf00945g00023, Peaxi162Scf00945g00119, Peaxi162Scf00945g00121, Peaxi162Scf00947g00115, Peaxi162Scf00947g00116, Peaxi162Scf00948g00019, Peaxi162Scf00948g00223, Peaxi162Scf00949g00112,
Peaxi162Scf00951g00330, Peaxi162Scf00952g00031, Peaxi162Scf00953g00001, Peaxi162Scf00953g00513, Peaxi162Scf00955g00115, Peaxi162Scf00955g00214, Peaxi162Scf00957g00326, Peaxi162Scf00959g00316, Peaxi162Scf00959g00317, Peaxi162Scf00959g00322, Peaxi162Scf00959g00413, Peaxi162Scf00961g00312, Peaxi162Scf00961g00415, Peaxi162Scf00962g00019, Peaxi162Scf00964g00001, Peaxi162Scf00964g00021, Peaxi162Scf00964g00140, Peaxi162Scf00964g00143, Peaxi162Scf00965g00013, Peaxi162Scf00965g00034, Peaxi162Scf00968g00212, Peaxi162Scf00968g00312, Peaxi162Scf00970g00159, Peaxi162Scf00970g00160, Peaxi162Scf00972g00007,
Peaxi162Scf00972g00018, Peaxi162Scf00973g00317, Peaxi162Scf00975t00001, Peaxi162Scf00976g00315, Peaxi162Scf00977g00315, Peaxi162Scf00978g00036, Peaxi162Scf00978g00116, Peaxi162Scf00979g00008, Peaxi162Scf00981g00021, Peaxi162Scf00981g00031, Peaxi162Scf00981g00214, Peaxi162Scf00981g00420, Peaxi162Scf00982g00011, Peaxi162Scf00983g00033, Peaxi162Scf00984g00245, Peaxi162Scf00984g00248, Peaxi162Scf00984g10024, Peaxi162Scf00985g00004, Peaxi162Scf00985g00422, Peaxi162Scf00988g00019, Peaxi162Scf00989g00015, Peaxi162Scf00990g00017, Peaxi162Scf00991g00212, Peaxi162Scf00991g00324, Peaxi162Scf00992g00013,
Peaxi162Scf00993g00033, Peaxi162Scf00993t00031, Peaxi162Scf00995g00325, Peaxi162Scf01002g00120, Peaxi162Scf01003g00015, Peaxi162Scf01006g00001, Peaxi162Scf01007g00120, Peaxi162Scf01010g00125, Peaxi162Scf01010g00129, Peaxi162Scf01011g00213, Peaxi162Scf01012g00020, Peaxi162Scf01013g00124, Peaxi162Scf01018t00001, Peaxi162Scf01021g00121, Peaxi162Scf01024g00111, Peaxi162Scf01026g00019, Peaxi162Scf01026g00260, Peaxi162Scf01026g00267, Peaxi162Scf01026g00268, Peaxi162Scf01029g00046, Peaxi162Scf01029g00420, Peaxi162Scf01030t00001, Peaxi162Scf01032g00005, Peaxi162Scf01034g00010, Peaxi162Scf01034g00011,
Peaxi162Scf01035g00005, Peaxi162Scf01035g00220, Peaxi162Scf01038g00137, Peaxi162Scf01038g00142, Peaxi162Scf01038g00149, Peaxi162Scf01041g00110, Peaxi162Scf01042g00028, Peaxi162Scf01049g00037, Peaxi162Scf01051g00002, Peaxi162Scf01051g00019, Peaxi162Scf01052g00017, Peaxi162Scf01052g00023, Peaxi162Scf01054g00014, Peaxi162Scf01054g00024, Peaxi162Scf01054g00032, Peaxi162Scf01057g00002, Peaxi162Scf01058g00001, Peaxi162Scf01058g00008, Peaxi162Scf01058g00012, Peaxi162Scf01058g00152, Peaxi162Scf01058g00159, Peaxi162Scf01058g00161, Peaxi162Scf01060g00139, Peaxi162Scf01061g00134, Peaxi162Scf01063g00111,
Peaxi162Scf01064g00021, Peaxi162Scf01064g00026, Peaxi162Scf01064g00257, Peaxi162Scf01066g00002, Peaxi162Scf01067g00023, Peaxi162Scf01067g00112, Peaxi162Scf01067g00113, Peaxi162Scf01068g00314, Peaxi162Scf01070g00226, Peaxi162Scf01071g00011, Peaxi162Scf01072g00410, Peaxi162Scf01073g00009, Peaxi162Scf01073g00115, Peaxi162Scf01073g00117, Peaxi162Scf01073t00001, Peaxi162Scf01079g00214, Peaxi162Scf01081g00020, Peaxi162Scf01082g00315, Peaxi162Scf01084g00119, Peaxi162Scf01086g00023, Peaxi162Scf01086g00028, Peaxi162Scf01086g00127, Peaxi162Scf01086g00153, Peaxi162Scf01087g00122, Peaxi162Scf01087g00127,
Peaxi162Scf01089g10016, Peaxi162Scf01090g00130, Peaxi162Scf01091g00018, Peaxi162Scf01093g00117, Peaxi162Scf01094g00002, Peaxi162Scf01097g00014, Peaxi162Scf01097g00111, Peaxi162Scf01097g00310, Peaxi162Scf01097g00312, Peaxi162Scf01100g00009, Peaxi162Scf01101g00007, Peaxi162Scf01102g00005, Peaxi162Scf01102g00015, Peaxi162Scf01106g00012, Peaxi162Scf01106g00015, Peaxi162Scf01108g00332, Peaxi162Scf01109g00003, Peaxi162Scf01110g00012, Peaxi162Scf01110g00217, Peaxi162Scf01111g00112, Peaxi162Scf01111g00114, Peaxi162Scf01111g00311, Peaxi162Scf01112g00134, Peaxi162Scf01112g00136, Peaxi162Scf01114g00011,
Peaxi162Scf01115g00115, Peaxi162Scf01118g00004, Peaxi162Scf01121g00112, Peaxi162Scf01123g00018, Peaxi162Scf01123g00233, Peaxi162Scf01124g00121, Peaxi162Scf01125g00111, Peaxi162Scf01132g00135, Peaxi162Scf01132g00138, Peaxi162Scf01132g00318, Peaxi162Scf01141g00013, Peaxi162Scf01141g00126, Peaxi162Scf01142g00028, Peaxi162Scf01143g00003, Peaxi162Scf01147g00014, Peaxi162Scf01147g00017, Peaxi162Scf01149g00017, Peaxi162Scf01149g00219, Peaxi162Scf01149g00312, Peaxi162Scf01149g00325, Peaxi162Scf01157g00006, Peaxi162Scf01157g00011, Peaxi162Scf01157g00311, Peaxi162Scf01158g00042, Peaxi162Scf01161g00121,
Peaxi162Scf01163g00012, Peaxi162Scf01164g00020, Peaxi162Scf01164g00027, Peaxi162Scf01164g00412, Peaxi162Scf01165g00217, Peaxi162Scf01167g00016, Peaxi162Scf01167g00120, Peaxi162Scf01168g00117, Peaxi162Scf01169g00018, Peaxi162Scf01172g00038, Peaxi162Scf01174g00006, Peaxi162Scf01174g00118, Peaxi162Scf01175g00021, Peaxi162Scf01176g00002, Peaxi162Scf01176g00011, Peaxi162Scf01178g00016, Peaxi162Scf01178g00017, Peaxi162Scf01178g00116, Peaxi162Scf01183g00125, Peaxi162Scf01184g00110, Peaxi162Scf01184g00111, Peaxi162Scf01189g00009, Peaxi162Scf01190g00011, Peaxi162Scf01192g00029, Peaxi162Scf01194g00010,
Peaxi162Scf01194g00013, Peaxi162Scf01194g00132, Peaxi162Scf01194g00140, Peaxi162Scf01195g00116, Peaxi162Scf01204g00119, Peaxi162Scf01204g00126, Peaxi162Scf01205g00032, Peaxi162Scf01205g00151, Peaxi162Scf01205g00177, Peaxi162Scf01205g00180, Peaxi162Scf01206g00025, Peaxi162Scf01208g00142, Peaxi162Scf01209g00012, Peaxi162Scf01211g00132, Peaxi162Scf01211g00135, Peaxi162Scf01213g00003, Peaxi162Scf01216g00003, Peaxi162Scf01216g00047, Peaxi162Scf01216g00054, Peaxi162Scf01216g00069, Peaxi162Scf01218g00005, Peaxi162Scf01221g00034, Peaxi162Scf01231g00215, Peaxi162Scf01238g00116, Peaxi162Scf01238g00224,
Peaxi162Scf01242g00022, Peaxi162Scf01242g00032, Peaxi162Scf01242g00033, Peaxi162Scf01242g00036, Peaxi162Scf01242g00120, Peaxi162Scf01246g00007, Peaxi162Scf01248g00318, Peaxi162Scf01254g00029, Peaxi162Scf01256g00222, Peaxi162Scf01256g00224, Peaxi162Scf01257g00026, Peaxi162Scf01260g00117, Peaxi162Scf01279g00027, Peaxi162Scf01280g00018, Peaxi162Scf01281g00001, Peaxi162Scf01284g00022, Peaxi162Scf01285g00007, Peaxi162Scf01287g00009, Peaxi162Scf01290g00028, Peaxi162Scf01290g00244, Peaxi162Scf01290g00247, Peaxi162Scf01290g00250, Peaxi162Scf01290g00252, Peaxi162Scf01290t00011, Peaxi162Scf01294g00025,
Peaxi162Scf01294g00034, Peaxi162Scf01298g00002, Peaxi162Scf01302g00041, Peaxi162Scf01302g00045, Peaxi162Scf01309g00008, Peaxi162Scf01311g00024, Peaxi162Scf01311g00123, Peaxi162Scf01312g00019, Peaxi162Scf01312g00064, Peaxi162Scf01313g00230, Peaxi162Scf01313g00241, Peaxi162Scf01313g10029, Peaxi162Scf01320g00002, Peaxi162Scf01320g00015, Peaxi162Scf01324g00253, Peaxi162Scf01329g00020, Peaxi162Scf01333g00145, Peaxi162Scf01333g10014, Peaxi162Scf01336g00020, Peaxi162Scf01337g00018, Peaxi162Scf01337g00023, Peaxi162Scf01338g00001, Peaxi162Scf01340g00219, Peaxi162Scf01343g00111, Peaxi162Scf01346g00018,
Peaxi162Scf01347g00135, Peaxi162Scf01350g00018, Peaxi162Scf01350g00019, Peaxi162Scf01350g00124, Peaxi162Scf01352g00002, Peaxi162Scf01352g00021, Peaxi162Scf01356g00004, Peaxi162Scf01363g00033, Peaxi162Scf01366g00017, Peaxi162Scf01370g00024, Peaxi162Scf01372g00033, Peaxi162Scf01378g00115, Peaxi162Scf01385g00031, Peaxi162Scf01390g00033, Peaxi162Scf01392g00009, Peaxi162Scf01400g00021, Peaxi162Scf01411g00005, Peaxi162Scf01416g00120, Peaxi162Scf01419g00003, Peaxi162Scf01419g00004, Peaxi162Scf01419g00123, Peaxi162Scf01425g00113, Peaxi162Scf01426g00019, Peaxi162Scf01439g00001, Peaxi162Scf01444g00013,
Peaxi162Scf01446g00025, Peaxi162Scf01447g00005, Peaxi162Scf01447g00015, Peaxi162Scf01447g00022, Peaxi162Scf01455g00015, Peaxi162Scf01461g00001, Peaxi162Scf01464g00006, Peaxi162Scf01475g00015, Peaxi162Scf01481g00038, Peaxi162Scf01487g00006, Peaxi162Scf01503g00017, Peaxi162Scf01509g00010, Peaxi162Scf01509g00013, Peaxi162Scf01517g00132, Peaxi162Scf01533g00025, Peaxi162Scf01543g00120, Peaxi162Scf01544g00020, Peaxi162Scf01573g00010, Peaxi162Scf01574g00026, Peaxi162Scf01578g00018, Peaxi162Scf01600g00016, Peaxi162Scf01600g00023, Peaxi162Scf01604g00011, Peaxi162Scf01604g00017, Peaxi162Scf01604g00117,
Peaxi162Scf01609g00014, Peaxi162Scf01623g00017, Peaxi162Scf01634g00003, Peaxi162Scf01642g00002, Peaxi162Scf01650g00038, Peaxi162Scf01662g00005, Peaxi162Scf01662g00008, Peaxi162Scf01662g00013, Peaxi162Scf01667g00009, Peaxi162Scf01691g00007, Peaxi162Scf01694g00015, Peaxi162Scf01694g00020, Peaxi162Scf01698g00013, Peaxi162Scf01735g00010, Peaxi162Scf01759g00005, Peaxi162Scf01826g00013, Peaxi162Scf01838g00002, Peaxi162Scf01876g00003, Peaxi162Scf01896g00001, Peaxi162Scf01896g00003, Peaxi162Scf01985g00001, Peaxi162Scf02035g00005, Peaxi162Scf02085g00002, Peaxi162Scf02095g00009, Peaxi162Scf02095g00010,
Peaxi162Scf02108g00011, Peaxi162Scf02113g00020, Peaxi162Scf02133g00004, Peaxi162Scf02133g00014, Peaxi162Scf02133g00016, Peaxi162Scf02135g00021, Peaxi162Scf02135g00022, Peaxi162Scf02148g00023, Peaxi162Scf02295g00023, Peaxi162Scf02538g00005, Peaxi162Scf03254g00008, Peaxi162Scf03254g00012, Peaxi162Scf03271g00013, Peaxi162Scf03294g00014, Peaxi162Scf03301g00014, Peaxi162Scf03375g00003, Peaxi162Scf03377g00003, Peaxi162Scf03393g00003, Peaxi162Scf03529g00006, Peaxi162Scf03603g00001, Peaxi162Scf03634g00002, Peaxi162Scf03779g00017, Peaxi162Scf03779g00021, Peaxi162Scf03841g00002, Peaxi162Scf03880g00002,
Peaxi162Scf03898g00003, Peaxi162Scf10385g00003, Peaxi162Scf12724g00014, Peaxi162Scf17813g00002, Peaxi162Scf25743g00022, Peaxi162Scf25743g00029, Peaxi162Scf27921g00001, Peaxi162Scf28863g00002, Peaxi162Scf39498g00005, Peaxi162Scf41243g00005, Peaxi162Scf48727g00001, Peaxi162Scf48856t00001, Peaxi162Scf57094g00002, Peaxi162Scf59115g00001, Peaxi162Scf59410g00002, Peaxi162Scf71174g00002, Peaxi162Scf74350g00001, Peaxi162Scf74945g00001, Peaxi162Scf75650g00004
